5-phospho-alpha-D-ribose 1-diphosphate biosynthesis in Oceanisphaera psychrotolerans

Class: Metabolic intermediate biosynthesis. Proteins placed by automatic annotation (unreviewed entries).

Sub-pathway: 5-phospho-alpha-D-ribose 1-diphosphate from D-ribose 5-phosphate (route I)
Step 1 of 1: ribose-phosphate diphosphokinase (EC 2.7.6.1). Genes: prs (BFR47_17085, A0A1J4QAP7)
  D-ribose 5-phosphate + ATP = 5-phospho-alpha-D-ribose 1-diphosphate + AMP + H(+) [RHEA:15609]

Not placed at a step:
Member: phosphopentomutase (EC 5.4.2.7). Genes: deoB (BFR47_10010, A0A1J4QIB4)
  alpha-D-ribose 1-phosphate = D-ribose 5-phosphate [RHEA:18793]
  2-deoxy-alpha-D-ribose 1-phosphate = 2-deoxy-D-ribose 5-phosphate [RHEA:27658]
